AGORA2 Neisseria sicca VK64: Peptide metabolism
Organism: Neisseria sicca VK64
18 reactions and 3 genes.
Reactions are grouped by the subsystem they have in other AGORA2 strains.

reaction | equation | compartment | EC | gene rule | PMID
Hydrolysis of L-alanyl-L-aspartate | L-alanyl-L-aspartate + H2O <=> L-alanine + L-aspartate | cytoplasm | 3.4.11.23 | HMPREF1051_RS11415 or HMPREF1051_RS10145 or HMPREF1051_RS03060 | -
Hydrolysis of L-alanyl-L-glutamine | L-alanyl-L-glutamine + H2O <=> L-alanine + L-glutamine | cytoplasm | 3.4.11.23 | HMPREF1051_RS11415 or HMPREF1051_RS10145 or HMPREF1051_RS03060 | -
Hydrolysis of L-alanyl-L-glutamate | L-alanyl-L-glutamate + H2O <=> L-alanine + L-glutamate | cytoplasm | 3.4.11.23 | HMPREF1051_RS11415 or HMPREF1051_RS10145 or HMPREF1051_RS03060 | -
Hydrolysis of L-alanylglycine | L-alanylglycine + H2O <=> L-alanine + Glycine | cytoplasm | 3.4.11.23 | HMPREF1051_RS11415 or HMPREF1051_RS10145 or HMPREF1051_RS03060 | -
Hydrolysis of L-alanyl-L-histidine | L-alanyl-L-histidine + H2O <=> L-alanine + L-histidine | cytoplasm | 3.4.11.23 | HMPREF1051_RS11415 or HMPREF1051_RS10145 or HMPREF1051_RS03060 | -
Hydrolysis of L-alanyl-L-leucine | L-alanyl-L-leucine + H2O <=> L-alanine + L-leucine | cytoplasm | 3.4.11.23 | HMPREF1051_RS11415 or HMPREF1051_RS10145 or HMPREF1051_RS03060 | -
Hydrolysis of L-alanyl-L-threonine | L-alanyl-L-threonine + H2O <=> L-alanine + L-threonine | cytoplasm | 3.4.11.23 | HMPREF1051_RS11415 or HMPREF1051_RS10145 or HMPREF1051_RS03060 | -
Hydrolysis of L-methionyl-L-alanine | H2O + L-methionyl-L-alanine <=> L-alanine + L-methionine | cytoplasm | 3.4.11.23 | HMPREF1051_RS11415 or HMPREF1051_RS10145 or HMPREF1051_RS03060 | -
Hydrolysis of Glycyl-L-methionine | Glycyl-L-methionine + H2O <=> Glycine + L-methionine | cytoplasm | 3.4.11.23 | HMPREF1051_RS11415 or HMPREF1051_RS10145 or HMPREF1051_RS03060 | -
Hydrolysis of Glycyl-L-asparagine | Glycyl-L-asparagine + H2O <=> L-asparagine + Glycine | cytoplasm | 3.4.11.23 | HMPREF1051_RS11415 or HMPREF1051_RS10145 or HMPREF1051_RS03060 | -
Hydrolysis of Glycyl-L-aspartate | Glycyl-L-aspartate + H2O <=> L-aspartate + Glycine | cytoplasm | 3.4.11.23 | HMPREF1051_RS11415 or HMPREF1051_RS10145 or HMPREF1051_RS03060 | -
Hydrolysis of Glycyl-L-glutamine | Glycyl-L-glutamine + H2O <=> L-glutamine + Glycine | cytoplasm | 3.4.11.23 | HMPREF1051_RS11415 or HMPREF1051_RS10145 or HMPREF1051_RS03060 | -
Hydrolysis of Glycyl-L-glutamate | Glycyl-L-glutamate + H2O <=> L-glutamate + Glycine | cytoplasm | 3.4.11.23 | HMPREF1051_RS11415 or HMPREF1051_RS10145 or HMPREF1051_RS03060 | -
Hydrolysis of Glycylleucine | Glycylleucine + H2O <=> Glycine + L-leucine | cytoplasm | 3.4.11.2 | HMPREF1051_RS11415 or HMPREF1051_RS10145 or HMPREF1051_RS03060 | -
Hydrolysis of Glycylphenylalanine | Glycylphenylalanine + H2O <=> Glycine + L-phenylalanine | cytoplasm | 3.4.11.2 | HMPREF1051_RS11415 or HMPREF1051_RS10145 or HMPREF1051_RS03060 | -
Hydrolysis of Prolylglycine | Glycylproline + H2O <=> Glycine + L-proline | cytoplasm | 3.4.13.18 | HMPREF1051_RS11415 or HMPREF1051_RS10145 or HMPREF1051_RS03060 | -
Hydrolysis of Glycyl-L-tyrosine | Glycyl-L-tyrosine + H2O <=> Glycine + L-tyrosine | cytoplasm | 3.4.11.23 | HMPREF1051_RS11415 or HMPREF1051_RS10145 or HMPREF1051_RS03060 | -
Gly-Cys aminopeptidase | Gly-Cys + H2O => L-cysteine + Glycine | cytoplasm | - | HMPREF1051_RS11415 or HMPREF1051_RS10145 or HMPREF1051_RS03060 | -

Genes: HMPREF1051_RS11415, HMPREF1051_RS10145, HMPREF1051_RS03060